Organism: Gaeumannomyces tritici R3-111a-1. Proteins placed by automatic annotation (unreviewed entries).

Other members. Genes: 20346642 (J3NY29), 20351687 (J3PCK9)

Pathway: selenocysteinyl-tRNA(Sec) biosynthesis (aminoacyl-trna biosynthesis) in Gaeumannomyces tritici R3-111a-1.
